Organism: Chromochloris zofingiensis
Source: CzofingiensisCyc enzyme list, placed on PMN pathways by enzyme name (computationally predicted pathway/genome database)

Reactions in order:
1. a 5,10-methylenetetrahydrofolate + 3-methyl-2-oxobutanoate + H2O => 2-dehydropantoate + a tetrahydrofolate (EC 2.1.2.11)
   enzyme: 3-methyl-2-oxobutanoate hydroxymethyltransferase, encoded by Cz02g13180
2. 2-dehydropantoate + NADPH + H+ => (R)-pantoate + NADP+ (EC 1.1.1.169)
   enzyme: 2-dehydropantoate 2-reductase, encoded by Cz07g25220
3. β-alanine + (R)-pantoate + ATP => H+ + (R)-pantothenate + diphosphate + AMP (EC 6.3.2.1)
   enzyme: pantothenate synthetase, encoded by Cz09g15270
4. (R)-pantothenate + ATP => H+ + (R)-4'-phosphopantothenate + ADP (EC 2.7.1.33)
   enzyme: pantothenate kinase, encoded by Cz08g08060
5. (R)-4'-phosphopantothenate + L-cysteine + CTP => (R)-4'-phosphopantothenoyl-L-cysteine + diphosphate + CMP + H+ (EC 6.3.2.5)
   enzyme: phosphopantothenoylcysteine synthetase, encoded by Cz03g39180
6. H+ + (R)-4'-phosphopantothenoyl-L-cysteine => 4'-phosphopantetheine + CO2 (EC 4.1.1.36)
   enzyme: 4'-phosphopantothenoylcysteine decarboxylase, encoded by Cz12g11050
7. H+ + 4'-phosphopantetheine + ATP => 3'-dephospho-CoA + diphosphate (EC 2.7.7.3)
   enzyme: pantetheine-phosphate adenylyltransferase, encoded by Cz05g31100
8. 3'-dephospho-CoA + ATP => coenzyme A + ADP + H+ (EC 2.7.1.24)
   enzyme: dephospho-CoA kinase, encoded by Cz19g06180, Cz15g15130, Cz06g28110

Genes (10): Cz02g13180, Cz07g25220, Cz09g15270, Cz08g08060, Cz03g39180, Cz12g11050, Cz05g31100, Cz19g06180, Cz15g15130, Cz06g28110

This is the pathway superpathway of pantothenate and coenzymeA biosynthesis

Identifier: PWY-4221ARA
Pathway class: Coenzyme A Biosynthesis
Sub-pathways: coenzyme A biosynthesis I (prokaryotic)
Evidence in the reference record: experimental
References: PMID 12860978, 12614618, 16415216

Summary (from the reference record of this pathway):
General background: Pantothenate (vitamin B5) is the universal precursor for the synthesis of the 4'-phosphopantetheine moiety of coenzyme A and acyl carrier protein. Only plants and microorganisms can synthesize pantothenate de novo. In contrast to the bacterial biosynthesis of pantothenate (phosphopantothenate biosynthesis I), plant pathways for pantothenate formation are incomplete. Coenzyme A (CoA), derived from pantothenate is a cofactor of ubiquitous occurrence in plants, bacteria and animals needed in a large number of enzymatic reactions central to intermediary metabolism, including the oxidation of fatty acids, carbohydrates, and amino acids. About the pathway: Feeding studies in Pisum sativum leaf discs support the existence of a similar biosynthesis pathway of pantothenate via pantoate: when fed with [14C]valine, the radiolabel was incorporated into α-oxoisovalerate, oxopantoate and pantoate. The last enzyme of the pathway: pantothenate synthetase catalyzes the formation of pantothenate from pantoate and β-alanine. The origin of plant β-alanine is uncertain but appears to be different from that of bacteria which synthesize it from L-aspartate. Instead plants seem to produce β-alanine from a variety of other sources, like polyamines, uracil and propionate (for one example, see β-alanine biosynthesis II) [PMID 16042590, 17932772]. The biosynthesis of CoA is carried out from pantothenate in five enzymatic steps. All of the enzymes involved have been recently identified in Arabidopsis thaliana and the metabolic sequence confirmed in vitro by combining the recombinant enzymes [PMID 12860978]. Pantothenate kinase, the enzyme catalyzing the first step, phosphorylates 4'-phosphopantothenate to 4'-phosphopantothenate followed by the addition of cysteine resulting in the formation of (R)-4'-phospho-N-pantothenoylcysteine (PPC). PPC is decarboxylated in the next reaction to 4'-phosphopantetheine and then in two successive reactions converted to CoA by the enzymatic action of 4'-phosphopantetheine adenylyltransferase and dephospho-CoA kinase [PMID 12860978] [PMID 12614618]. The reactions in the biosynthetic route towards CoA parallel the reaction sequence obtained in bacteria but differ regarding the functionality of the involved enzymes. In plants every step is catalyzed by single monofunctional enzymes, whereas in bacteria and mammals bifunctional enzymes are employed [PMID 16415216].
